One subsystem of AGORA2 Helicobacter pylori 26695 1MET, a genome-scale metabolic model of Helicobacter pylori 26695 1MET, version 2.01: 6 reactions and 3 genes.
Reactions are grouped by the subsystem they have in other AGORA2 strains.

reaction | equation | compartment | EC | gene rule | PMID
(5-Glutamyl)-peptide:amino-acid 5-glutamyltransferase | L-3-Cyanoalanine + L-glutamate + H+ <=> gamma-Glutamyl-beta-cyanoalanine + H2O | cytoplasm | 2.3.2.2 | Helicobacter_pylori_26695_1MET__.RAST.CDS.1173 | -
(5-Glutamyl)-peptide:amino-acid 5-glutamyltransferase | L-3-Cyanoalanine + L-glutamate + 2 H+ => gamma-Glutamyl-3-aminopropiononitrile + CO2 + H2O | cytoplasm | 2.3.2.2 | Helicobacter_pylori_26695_1MET__.RAST.CDS.1173 | -
Alanyl Aminopeptidase (Cys-Gly) | L-cysteinylglycine + H2O => L-cysteine + Glycine | cytoplasm | 3.4.11.1, 3.4.11.2, 3.4.11.23, 3.4.13.-, 3.4.13.18 | Helicobacter_pylori_26695_1MET__.RAST.CDS.1361 or Helicobacter_pylori_26695_1MET__.RAST.CDS.603 | -
Gamma-Glutamylcysteine Synthetase | ATP + L-cysteine + L-glutamate => ADP + gamma-L-Glutamyl-L-cysteine + H+ + phosphate | cytoplasm | 6.3.2.2 | - | -
Glutathione Synthetase | ATP + gamma-L-Glutamyl-L-cysteine + Glycine => ADP + Reduced glutathione + H+ + phosphate | cytoplasm | 6.3.2.3 | - | -
Gamma-glutamyltransferase | L-cysteinylglycine + L-glutamate => Reduced glutathione + H2O | cytoplasm | 2.3.2.2 | Helicobacter_pylori_26695_1MET__.RAST.CDS.1173 | -

Subsystem: Glutathione metabolism